Organism: Musa acuminata
Source: MapMan bin assignment (PLAZA 5.0)

Genes assigned to this bin (9):
Ma01_g17950 Ma11_g13870 Ma04_g11980 Ma02_g02300 Ma08_g18930 Ma01_g10690 Ma10_g07870 Ma05_g08430 Ma03_g14590

MapMan bin: Protein modification > targeting peptide maturation > endomembrane system > signal peptidase (SPP)
Identifier: 18.11.1.4
Parent bin: Protein modification > targeting peptide maturation > endomembrane system
